Dopamine biosynthesis in Drosophila erecta

Class: Catecholamine biosynthesis. Proteins placed by automatic annotation (unreviewed entries).

Other members. Genes: Dere\GG15029 (Dere_GG15029, B3NFM6)
